Fatty acid degradation - Aptenodytes forsteri (emperor penguin)
KEGG pathway afor00071
Organism: Aptenodytes forsteri (emperor penguin) (Eukaryotes > Animals > Birds > other Neoaves)
Derived from the reference map by orthology, which does not show that the pathway is active here.
Class: Metabolism > Lipid metabolism

## beta-Oxidation (module M00087, complete in this genome)
(1) Palmitoyl-CoA => trans-Hexadec-2-enoyl-CoA. Palmitoyl-CoA + FAD <=> trans-Hexadec-2-enoyl-CoA + FADH2 (R01279, EC 1.3.3.6, 1.3.8.7, 1.3.8.8). Catalysed by acyl-CoA oxidase: ACOX1 (103899078), ACOX3 (103904037); acyl-CoA dehydrogenase: 103902741, 103903988; long-chain-acyl-CoA dehydrogenase: ACADL (103900410).
(2) trans-Hexadec-2-enoyl-CoA <=> (S)-3-Hydroxyhexadecanoyl-CoA. (S)-3-Hydroxyhexadecanoyl-CoA <=> trans-Hexadec-2-enoyl-CoA + H2O (R04738, EC 4.2.1.17). Catalysed by enoyl-CoA hydratase: ECHS1 (103895501); enoyl-CoA hydratase / 3-hydroxyacyl-CoA dehydrogenase / 3,2-trans-enoyl-CoA isomerase: EHHADH (103903731); enoyl-CoA hydratase / long-chain 3-hydroxyacyl-CoA dehydrogenase: HADHA (103895536).
(3) (S)-3-Hydroxyhexadecanoyl-CoA <=> 3-Oxopalmitoyl-CoA. (S)-3-Hydroxyhexadecanoyl-CoA + NAD+ <=> 3-Oxopalmitoyl-CoA + NADH + H+ (R04737, EC 1.1.1.211, 1.1.1.35). Catalysed by 3-hydroxyacyl-CoA dehydrogenase: HADH (103894287); enoyl-CoA hydratase / 3-hydroxyacyl-CoA dehydrogenase / 3,2-trans-enoyl-CoA isomerase: EHHADH; enoyl-CoA hydratase / long-chain 3-hydroxyacyl-CoA dehydrogenase: HADHA.
(4) 3-Oxopalmitoyl-CoA <=> Tetradecanoyl-CoA + Acetyl-CoA. Tetradecanoyl-CoA + Acetyl-CoA <=> CoA + 3-Oxopalmitoyl-CoA (R03991, EC 2.3.1.16). Catalysed by acetyl-CoA acyltransferase 2: ACAA2 (103894446); acetyl-CoA acyltransferase: HADHB (103895520); acetyl-CoA acyltransferase 1: ACAA1 (103896189).
(5) Tetradecanoyl-CoA => trans-Tetradec-2-enoyl-CoA. Tetradecanoyl-CoA + FAD <=> trans-Tetradec-2-enoyl-CoA + FADH2 (R03990, EC 1.3.3.6, 1.3.8.7, 1.3.8.8). Catalysed by acyl-CoA oxidase: ACOX1, ACOX3; acyl-CoA dehydrogenase: 103902741, 103903988; long-chain-acyl-CoA dehydrogenase: ACADL.
(6) trans-Tetradec-2-enoyl-CoA <=> (S)-3-Hydroxytetradecanoyl-CoA. (S)-3-Hydroxytetradecanoyl-CoA <=> trans-Tetradec-2-enoyl-CoA + H2O (R04740, EC 4.2.1.17). Catalysed by enoyl-CoA hydratase: ECHS1; enoyl-CoA hydratase / 3-hydroxyacyl-CoA dehydrogenase / 3,2-trans-enoyl-CoA isomerase: EHHADH; enoyl-CoA hydratase / long-chain 3-hydroxyacyl-CoA dehydrogenase: HADHA.
(7) (S)-3-Hydroxytetradecanoyl-CoA <=> 3-Oxotetradecanoyl-CoA. (S)-3-Hydroxytetradecanoyl-CoA + NAD+ <=> 3-Oxotetradecanoyl-CoA + NADH (R04739, EC 1.1.1.211, 1.1.1.35). Catalysed by 3-hydroxyacyl-CoA dehydrogenase: HADH; enoyl-CoA hydratase / 3-hydroxyacyl-CoA dehydrogenase / 3,2-trans-enoyl-CoA isomerase: EHHADH; enoyl-CoA hydratase / long-chain 3-hydroxyacyl-CoA dehydrogenase: HADHA.
(8) 3-Oxotetradecanoyl-CoA <=> Lauroyl-CoA + Acetyl-CoA. Lauroyl-CoA + Acetyl-CoA <=> CoA + 3-Oxotetradecanoyl-CoA (R03858, EC 2.3.1.16). Catalysed by acetyl-CoA acyltransferase 2: ACAA2; acetyl-CoA acyltransferase: HADHB; acetyl-CoA acyltransferase 1: ACAA1.
(9) Lauroyl-CoA => 2-trans-Dodecenoyl-CoA. Lauroyl-CoA + FAD <=> 2-trans-Dodecenoyl-CoA + FADH2 (R03857, EC 1.3.3.6, 1.3.8.7, 1.3.8.8). Catalysed by acyl-CoA oxidase: ACOX1, ACOX3; acyl-CoA dehydrogenase: 103902741, 103903988; long-chain-acyl-CoA dehydrogenase: ACADL.
(10) 2-trans-Dodecenoyl-CoA <=> (S)-3-Hydroxydodecanoyl-CoA. (S)-3-Hydroxydodecanoyl-CoA <=> 2-trans-Dodecenoyl-CoA + H2O (R04170, EC 4.2.1.17). Catalysed by enoyl-CoA hydratase: ECHS1; enoyl-CoA hydratase / 3-hydroxyacyl-CoA dehydrogenase / 3,2-trans-enoyl-CoA isomerase: EHHADH; enoyl-CoA hydratase / long-chain 3-hydroxyacyl-CoA dehydrogenase: HADHA.
(11) (S)-3-Hydroxydodecanoyl-CoA <=> 3-Oxododecanoyl-CoA. (S)-3-Hydroxydodecanoyl-CoA + NAD+ <=> 3-Oxododecanoyl-CoA + NADH + H+ (R04741, EC 1.1.1.211, 1.1.1.35). Catalysed by 3-hydroxyacyl-CoA dehydrogenase: HADH; enoyl-CoA hydratase / 3-hydroxyacyl-CoA dehydrogenase / 3,2-trans-enoyl-CoA isomerase: EHHADH; enoyl-CoA hydratase / long-chain 3-hydroxyacyl-CoA dehydrogenase: HADHA.
(12) 3-Oxododecanoyl-CoA <=> Decanoyl-CoA + Acetyl-CoA. Decanoyl-CoA + Acetyl-CoA <=> CoA + 3-Oxododecanoyl-CoA (R04742, EC 2.3.1.16). Catalysed by acetyl-CoA acyltransferase 2: ACAA2; acetyl-CoA acyltransferase: HADHB; acetyl-CoA acyltransferase 1: ACAA1.
(13) Decanoyl-CoA => trans-Dec-2-enoyl-CoA. Decanoyl-CoA + FAD <=> trans-Dec-2-enoyl-CoA + FADH2 (R04754, EC 1.3.3.6, 1.3.8.7, 1.3.8.8). Catalysed by acyl-CoA oxidase: ACOX1, ACOX3; acyl-CoA dehydrogenase: 103902741, 103903988; long-chain-acyl-CoA dehydrogenase: ACADL.
(14) trans-Dec-2-enoyl-CoA <=> (S)-Hydroxydecanoyl-CoA. (S)-Hydroxydecanoyl-CoA <=> trans-Dec-2-enoyl-CoA + H2O (R04744, EC 4.2.1.17). Catalysed by enoyl-CoA hydratase: ECHS1; enoyl-CoA hydratase / 3-hydroxyacyl-CoA dehydrogenase / 3,2-trans-enoyl-CoA isomerase: EHHADH; enoyl-CoA hydratase / long-chain 3-hydroxyacyl-CoA dehydrogenase: HADHA.
(15) (S)-Hydroxydecanoyl-CoA <=> 3-Oxodecanoyl-CoA. (S)-Hydroxydecanoyl-CoA + NAD+ <=> 3-Oxodecanoyl-CoA + NADH + H+ (R04743, EC 1.1.1.211, 1.1.1.35). Catalysed by 3-hydroxyacyl-CoA dehydrogenase: HADH; enoyl-CoA hydratase / 3-hydroxyacyl-CoA dehydrogenase / 3,2-trans-enoyl-CoA isomerase: EHHADH; enoyl-CoA hydratase / long-chain 3-hydroxyacyl-CoA dehydrogenase: HADHA.
(16) 3-Oxodecanoyl-CoA <=> Octanoyl-CoA + Acetyl-CoA. Octanoyl-CoA + Acetyl-CoA <=> CoA + 3-Oxodecanoyl-CoA (R03778, EC 2.3.1.16). Catalysed by acetyl-CoA acyltransferase 2: ACAA2; acetyl-CoA acyltransferase: HADHB; acetyl-CoA acyltransferase 1: ACAA1.
(17) Octanoyl-CoA => trans-Oct-2-enoyl-CoA. Octanoyl-CoA + FAD <=> trans-Oct-2-enoyl-CoA + FADH2 (R03777, EC 1.3.3.6, 1.3.8.7, 1.3.8.8). Catalysed by acyl-CoA oxidase: ACOX1, ACOX3; acyl-CoA dehydrogenase: 103902741, 103903988; long-chain-acyl-CoA dehydrogenase: ACADL.
(18) trans-Oct-2-enoyl-CoA <=> (S)-3-Hydroxyoctanoyl-CoA. (S)-3-Hydroxyoctanoyl-CoA <=> trans-Oct-2-enoyl-CoA + H2O (R04746, EC 4.2.1.17). Catalysed by enoyl-CoA hydratase: ECHS1; enoyl-CoA hydratase / 3-hydroxyacyl-CoA dehydrogenase / 3,2-trans-enoyl-CoA isomerase: EHHADH; enoyl-CoA hydratase / long-chain 3-hydroxyacyl-CoA dehydrogenase: HADHA.
(19) (S)-3-Hydroxyoctanoyl-CoA <=> 3-Oxooctanoyl-CoA. (S)-3-Hydroxyoctanoyl-CoA + NAD+ <=> 3-Oxooctanoyl-CoA + NADH + H+ (R04745, EC 1.1.1.211, 1.1.1.35). Catalysed by 3-hydroxyacyl-CoA dehydrogenase: HADH; enoyl-CoA hydratase / 3-hydroxyacyl-CoA dehydrogenase / 3,2-trans-enoyl-CoA isomerase: EHHADH; enoyl-CoA hydratase / long-chain 3-hydroxyacyl-CoA dehydrogenase: HADHA.
(20) 3-Oxooctanoyl-CoA <=> Hexanoyl-CoA + Acetyl-CoA. Hexanoyl-CoA + Acetyl-CoA <=> CoA + 3-Oxooctanoyl-CoA (R04747, EC 2.3.1.16). Catalysed by acetyl-CoA acyltransferase 2: ACAA2; acetyl-CoA acyltransferase: HADHB; acetyl-CoA acyltransferase 1: ACAA1.
(21) Hexanoyl-CoA => trans-Hex-2-enoyl-CoA. Hexanoyl-CoA + FAD <=> trans-Hex-2-enoyl-CoA + FADH2 (R04751, EC 1.3.3.6, 1.3.8.1, 1.3.8.5, 1.3.8.7, 1.3.8.8). Catalysed by acyl-CoA oxidase: ACOX1, ACOX3; butyryl-CoA dehydrogenase: ACADS (103899520); acyl-CoA dehydrogenase: 103902741, 103903988; long-chain-acyl-CoA dehydrogenase: ACADL; short-chain 2-methylacyl-CoA dehydrogenase: ACADSB (103897777).
(22) trans-Hex-2-enoyl-CoA <=> (S)-Hydroxyhexanoyl-CoA. (S)-Hydroxyhexanoyl-CoA <=> trans-Hex-2-enoyl-CoA + H2O (R04749, EC 4.2.1.17). Catalysed by enoyl-CoA hydratase: ECHS1; enoyl-CoA hydratase / 3-hydroxyacyl-CoA dehydrogenase / 3,2-trans-enoyl-CoA isomerase: EHHADH; enoyl-CoA hydratase / long-chain 3-hydroxyacyl-CoA dehydrogenase: HADHA.
(23) (S)-Hydroxyhexanoyl-CoA <=> 3-Oxohexanoyl-CoA. (S)-Hydroxyhexanoyl-CoA + NAD+ <=> 3-Oxohexanoyl-CoA + NADH + H+ (R04748, EC 1.1.1.211, 1.1.1.35). Catalysed by 3-hydroxyacyl-CoA dehydrogenase: HADH; enoyl-CoA hydratase / 3-hydroxyacyl-CoA dehydrogenase / 3,2-trans-enoyl-CoA isomerase: EHHADH; enoyl-CoA hydratase / long-chain 3-hydroxyacyl-CoA dehydrogenase: HADHA.
(24) 3-Oxohexanoyl-CoA <=> Butanoyl-CoA + Acetyl-CoA. Acetyl-CoA + Butanoyl-CoA <=> CoA + 3-Oxohexanoyl-CoA (R01177, EC 2.3.1.16, 2.3.1.9). Catalysed by acetyl-CoA C-acetyltransferase: ACAT1 (103897017), ACAT2 (103907710); acetyl-CoA acyltransferase 2: ACAA2; acetyl-CoA acyltransferase: HADHB; acetyl-CoA acyltransferase 1: ACAA1.
(25) Butanoyl-CoA => Crotonoyl-CoA. Butanoyl-CoA + FAD <=> FADH2 + Crotonoyl-CoA (R01175, EC 1.3.3.6, 1.3.8.1, 1.3.8.7). Catalysed by acyl-CoA oxidase: ACOX1, ACOX3; butyryl-CoA dehydrogenase: ACADS; acyl-CoA dehydrogenase: 103902741, 103903988; short-chain 2-methylacyl-CoA dehydrogenase: ACADSB.
(26) Crotonoyl-CoA <=> (S)-3-Hydroxybutanoyl-CoA. (S)-3-Hydroxybutanoyl-CoA <=> Crotonoyl-CoA + H2O (R03026, EC 4.2.1.17). Catalysed by enoyl-CoA hydratase: ECHS1; enoyl-CoA hydratase / 3-hydroxyacyl-CoA dehydrogenase / 3,2-trans-enoyl-CoA isomerase: EHHADH; enoyl-CoA hydratase / long-chain 3-hydroxyacyl-CoA dehydrogenase: HADHA.
(27) (S)-3-Hydroxybutanoyl-CoA <=> Acetoacetyl-CoA. (S)-3-Hydroxybutanoyl-CoA + NAD+ <=> Acetoacetyl-CoA + NADH + H+ (R01975, EC 1.1.1.35). Catalysed by 3-hydroxyacyl-CoA dehydrogenase: HADH; enoyl-CoA hydratase / 3-hydroxyacyl-CoA dehydrogenase / 3,2-trans-enoyl-CoA isomerase: EHHADH.
(28) Acetoacetyl-CoA <=> Acetyl-CoA. 2 Acetyl-CoA <=> CoA + Acetoacetyl-CoA (R00238, EC 2.3.1.16, 2.3.1.9). Catalysed by acetyl-CoA C-acetyltransferase: ACAT1, ACAT2; acetyl-CoA acyltransferase 2: ACAA2; acetyl-CoA acyltransferase: HADHB; acetyl-CoA acyltransferase 1: ACAA1.

## Further reactions
  Hexadecanoic acid <=> Palmitoyl-CoA. ATP + Hexadecanoic acid + CoA <=> AMP + Palmitoyl-CoA + Diphosphate (R01280, EC 6.2.1.3). Catalysed by long-chain-fatty-acid---CoA ligase: ACSL4 (103895629), ACSL3 (103896690), ACSL1 (103897365), ACSL5 (103897736), ACSL6 (103904446); long-chain-fatty-acid---CoA ligase: ACSBG1 (103894595), ACSBG2 (103900452).
  L-Palmitoylcarnitine => Palmitoyl-CoA. Palmitoyl-CoA + L-Carnitine <=> CoA + L-Palmitoylcarnitine (R01923, EC 2.3.1.21). Catalysed by carnitine O-palmitoyltransferase 1, liver isoform: CPT1A (103896201); carnitine O-palmitoyltransferase 2: CPT2 (103905737); carnitine O-palmitoyltransferase 1, muscle isoform: CPT1B (103895293).
  cis,cis-3,6-Dodecadienoyl-CoA <=> trans,cis-Lauro-2,6-dienoyl-CoA (R04756, EC 5.3.3.8). Catalysed by enoyl-CoA hydratase / 3-hydroxyacyl-CoA dehydrogenase / 3,2-trans-enoyl-CoA isomerase: EHHADH; Delta3-Delta2-enoyl-CoA isomerase: ECI1 (103897588); Delta3-Delta2-enoyl-CoA isomerase: ECI2 (103898818).
  Primary alcohol <=> Aldehyde. Primary alcohol + NAD+ <=> Aldehyde + NADH + H+ (R00623, EC 1.1.1.1). Catalysed by S-(hydroxymethyl)glutathione dehydrogenase / alcohol dehydrogenase: 103894207; alcohol dehydrogenase 1/7: 103894208, 103894209.
  Aldehyde <=> Fatty acid. Aldehyde + NAD+ + H2O <=> Fatty acid + NADH + H+ (R00631, EC 1.2.1.3). Catalysed by aldehyde dehydrogenase (NAD+): 103898009, 103898011, ALDH2 (103902772); aldehyde dehydrogenase family 9 member A1: ALDH9A1 (103893982); aldehyde dehydrogenase family 7 member A1: ALDH7A1 (103903064).
  Fatty acid => omega-Hydroxy fatty acid. Fatty acid + Oxygen + [Reduced NADPH---hemoprotein reductase] <=> omega-Hydroxy fatty acid + [Oxidized NADPH---hemoprotein reductase] + H2O (R01348, EC 1.14.14.80). Catalysed by long-chain fatty acid omega-monooxygenase: 103894286.

## Compounds on the reference map, across all species
CoA; Acetyl-CoA; Aldehyde; Butanoyl-CoA; Palmitoyl-CoA; Fatty acid; Primary alcohol; Acyl-carrier protein; Hexadecanoic acid; Acetoacetyl-CoA; Reduced rubredoxin; Oxidized rubredoxin; Glutarate; Hexadecanal; Glutaryl-CoA; Long-chain fatty acid; 1-Hexadecanol; Crotonoyl-CoA; (S)-3-Hydroxybutanoyl-CoA; Alkane; Lauroyl-CoA; Octanoyl-CoA; Tetradecanoyl-CoA; L-Palmitoylcarnitine; 2-trans-Dodecenoyl-CoA; omega-Hydroxy fatty acid; (R)-3-Hydroxybutanoyl-CoA; alpha-Hydroxy fatty acid; (S)-3-Hydroxyhexadecanoyl-CoA; 3-Oxopalmitoyl-CoA; (S)-3-Hydroxytetradecanoyl-CoA; 3-Oxotetradecanoyl-CoA; (S)-3-Hydroxydodecanoyl-CoA; 3-Oxododecanoyl-CoA; (S)-Hydroxydecanoyl-CoA; 3-Oxodecanoyl-CoA; (S)-3-Hydroxyoctanoyl-CoA; 3-Oxooctanoyl-CoA; (S)-Hydroxyhexanoyl-CoA; 3-Oxohexanoyl-CoA; Hexanoyl-CoA; trans-Hex-2-enoyl-CoA; trans-Hexadec-2-enoyl-CoA; trans-Tetradec-2-enoyl-CoA; Decanoyl-CoA; trans-Dec-2-enoyl-CoA; trans-Oct-2-enoyl-CoA; trans,cis-Lauro-2,6-dienoyl-CoA; cis,cis-3,6-Dodecadienoyl-CoA; Long-chain acyl-[acyl-carrier protein]

## Modules complete in this genome
  beta-Oxidation, acyl-CoA synthesis (M00086)
  beta-Oxidation (M00087)

## Related pathways
  Citrate cycle (TCA cycle); Fatty acid biosynthesis; Fatty acid elongation; Glycerolipid metabolism; Glyoxylate and dicarboxylate metabolism; Butanoate metabolism
